Heme A biosynthesis in Aureimonas fodinaquatilis

Class: Porphyrin-containing compound metabolism. Proteins placed by automatic annotation (unreviewed entries).

Sub-pathway: heme A from heme O
Step 1 of 1: heme a synthase (EC 1.17.99.9). Genes: ctaA (FPY71_06100, A0A5B0DUH0)
  Fe(II)-heme o + 2 A + H2O = Fe(II)-heme a + 2 AH2 [RHEA:63388]
